Aromatic amino acid biosynthesis in Aquifex aeolicus VF5

Genome GCF_000008625.1 (Aquificota); 16 of 23 orthologous groups present.

- AroD, 3-dehydroquinate dehydratase (COG0710; EC 4.2.1.10): AQ_RS00070 (WP_010879937.1, 219 aa)
  3-dehydroquinate = 3-dehydroshikimate + H2O
- AroE, Shikimate 5-dehydrogenase (COG0169; EC 1.1.1.25): AQ_RS03535 (WP_010880549.1, 269 aa)
  shikimate + NADP(+) = 3-dehydroshikimate + NADPH + H(+)
- AroK, Shikimate kinase (COG0703; EC 2.7.1.71): AQ_RS08545 (WP_010881430.1, 168 aa)
  shikimate + ATP = 3-phosphoshikimate + ADP + H(+)
- AroA, 5-enolpyruvylshikimate-3-phosphate synthase (COG0128; EC 2.5.1.19): AQ_RS06020 (WP_010880997.1, 431 aa)
  3-phosphoshikimate + phosphoenolpyruvate = 5-O-(1-carboxyvinyl)-3-phosphoshikimate + phosphate
- AroC, Chorismate synthase (COG0082; EC 4.2.3.5): AQ_RS00350 (WP_010879991.1, 398 aa)
  5-O-(1-carboxyvinyl)-3-phosphoshikimate = chorismate + phosphate
- PheA, Chorismate mutase (COG1605; EC 5.4.99.5): AQ_RS03755 (WP_010880586.1, 362 aa)
  chorismate = prephenate
- PheA2, Prephenate dehydratase (COG0077; EC 4.2.1.51): AQ_RS03755 (WP_010880586.1, 362 aa)
  prephenate + H(+) = 3-phenylpyruvate + CO2 + H2O
- TyrA, Prephenate dehydrogenase (COG0287; EC 1.3.1.12): AQ_RS06855 (WP_164930760.1, 282 aa)
  prephenate + NAD(+) = 3-(4-hydroxyphenyl)pyruvate + CO2 + NADH
- TrpE, Anthranilate/para-aminobenzoate synthases component I (COG0147): AQ_RS02370 (WP_010880347.1, 494 aa), AQ_RS04470 (WP_010880719.1, 348 aa)
- PabA, Anthranilate/para-aminobenzoate synthase component II (glutamine amidotransferase) (COG0512): AQ_RS02240 (WP_010880323.1, 197 aa)
- TrpD, Anthranilate phosphoribosyltransferase glycosyltransferase domain (COG0547; EC 2.4.2.18): AQ_RS00805 (WP_010880074.1, 340 aa), AQ_RS00850 (WP_010880083.1, 309 aa)
  N-(5-phospho-beta-D-ribosyl)anthranilate + diphosphate = 5-phospho-alpha-D-ribose 1-diphosphate + anthranilate
- TrpF, Phosphoribosylanthranilate isomerase (COG0135; EC 5.3.1.24): AQ_RS08125 (WP_010881358.1, 204 aa)
  N-(5-phospho-beta-D-ribosyl)anthranilate = 1-(2-carboxyphenylamino)-1-deoxy-D-ribulose 5-phosphate
- TrpC, Indole-3-glycerol phosphate synthase (COG0134; EC 4.1.1.48): AQ_RS06995 (WP_010881160.1, 257 aa)
  1-(2-carboxyphenylamino)-1-deoxy-D-ribulose 5-phosphate + H(+) = (1S,2R)-1-C-(indol-3-yl)glycerol 3-phosphate + CO2 + H2O
- TrpA, Tryptophan synthase alpha chain (COG0159; EC 4.2.1.20): AQ_RS06060 (WP_010881005.1, 262 aa)
  (1S,2R)-1-C-(indol-3-yl)glycerol 3-phosphate + L-serine = D-glyceraldehyde 3-phosphate + L-tryptophan + H2O
- TrpB, Tryptophan synthase beta chain (COG0133; EC 4.2.1.20): AQ_RS02810 (WP_010880421.1, 397 aa)
  (1S,2R)-1-C-(indol-3-yl)glycerol 3-phosphate + L-serine = D-glyceraldehyde 3-phosphate + L-tryptophan + H2O
- TrpB2, Predicted alternative tryptophan synthase beta-subunit (paralog of TrpB) (COG1350; EC 4.2.1.20): AQ_RS05555 (WP_010880912.1, 434 aa)
  (1S,2R)-1-C-(indol-3-yl)glycerol 3-phosphate + L-serine = D-glyceraldehyde 3-phosphate + L-tryptophan + H2O
Not found in this genome: AroGA (COG2876), AroG1 (COG0722), AroG2 (COG3200), AroB (COG0337), AroQ (COG0757), AroK2 (COG1685), AroH (COG4401)
